Lipoprotein biosynthesis (N-acyl transfer) in Palleronia abyssalis

Class: Protein modification. Proteins placed by automatic annotation (unreviewed entries).

Member: apolipoprotein N-acyltransferase (EC 2.3.1.269). Genes: lnt_1 (PAA8504_02245, A0A2R8BW96), lnt_2 (PAA8504_03503, A0A2R8BZS2)
  N-terminal S-1,2-diacyl-sn-glyceryl-L-cysteinyl-[lipoprotein] + a glycerophospholipid = N-acyl-S-1,2-diacyl-sn-glyceryl-L-cysteinyl-[lipoprotein] + a 2-acyl-sn-glycero-3-phospholipid + H(+) [RHEA:48228]
